L-phenylalanine degradation in Leucopsar rothschildi

Class: Amino-acid degradation. Proteins placed by automatic annotation (unreviewed entries).

Sub-pathway: acetoacetate and fumarate from L-phenylalanine
Step 1 of 6: phenylalanine 4-monooxygenase (EC 1.14.16.1). Genes: Pah (LEUROT_R13839, A0A7K8ERL0)
  (6R)-L-erythro-5,6,7,8-tetrahydrobiopterin + L-phenylalanine + O2 = (4aS,6R)-4a-hydroxy-L-erythro-5,6,7,8-tetrahydrobiopterin + L-tyrosine [RHEA:20273]
Step 2 of 6: tyrosine transaminase (EC 2.6.1.5); aromatic-amino-acid transaminase (EC 2.6.1.57). Genes: Tat (LEUROT_R13502, A0A7K8EEW8)
  L-tyrosine + 2-oxoglutarate = 3-(4-hydroxyphenyl)pyruvate + L-glutamate [RHEA:15093]
Step 4 of 6: homogentisate 1,2-dioxygenase (EC 1.13.11.5). Genes: Hgd (LEUROT_R08406, A0A7K8E654)
  homogentisate + O2 = 4-maleylacetoacetate + H(+) [RHEA:15449]
Step 5 of 6: maleylacetoacetate isomerase (EC 5.2.1.2); glutathione transferase (EC 2.5.1.18). Genes: Gstz1 (LEUROT_R11261, A0A7K8EDA2)
  4-maleylacetoacetate = 4-fumarylacetoacetate [RHEA:14817]
  RX + glutathione = an S-substituted glutathione + a halide anion + H(+) [RHEA:16437]
Step 6 of 6: fumarylacetoacetase (EC 3.7.1.2). Genes: Fah (LEUROT_R10649, A0A7K8EBZ2)
  4-fumarylacetoacetate + H2O = acetoacetate + fumarate + H(+) [RHEA:10244]
